Organism: Ananas comosus
Source: MapMan bin assignment (PLAZA 5.0)

Genes assigned to this bin (2):
- LOC109706804 (prohibitin-3, mitochondrial-like)
- LOC109725968 (prohibitin-3, mitochondrial-like)

MapMan bin: Protein homeostasis > proteolysis > metallopeptidase activities > FtsH endopeptidase activities > FtsH mitochondrial protease complexes > FtsH3/10 matrix-AAA protease heterodimers > component prohibitin
Identifier: 19.4.5.8.1.2.2
Parent bin: Protein homeostasis > proteolysis > metallopeptidase activities > FtsH endopeptidase activities > FtsH mitochondrial protease complexes > FtsH3/10 matrix-AAA protease heterodimers
